Dafachronic acid biosynthesis in Orchesella cincta

Class: Steroid hormone biosynthesis. Proteins placed by automatic annotation (unreviewed entries).

Member: cholesterol 7-desaturase (EC 1.14.19.21). Genes: Ocin01_15702 (A0A1D2MDE6), Ocin01_12795 (A0A1D2MLT1)
  cholesterol + NADPH + O2 + H(+) = 7-dehydrocholesterol + NADP(+) + 2 H2O [RHEA:45024]
  cholesterol + NADH + O2 + H(+) = 7-dehydrocholesterol + NAD(+) + 2 H2O [RHEA:51644]
Member: cholesterol 7-desaturase (EC 1.14.19.21). Genes: Ocin01_19852 (A0A1D2M1J4), Ocin01_09462 (A0A1D2MW83), Ocin01_09143 (A0A1D2MWV9)
  cholesterol + NADH + O2 + H(+) = 7-dehydrocholesterol + NAD(+) + 2 H2O [RHEA:51644]
  cholesterol + NADPH + O2 + H(+) = 7-dehydrocholesterol + NADP(+) + 2 H2O [RHEA:45024]
